Pathway: Fatty acid degradation - Diospyros lotus (date-plum)
KEGG pathway dlt00071
Organism: Diospyros lotus (date-plum) (Eukaryotes > Plants > Eudicots > Ebony family)
Projected from a reference pathway through KEGG orthologs, so not all of it need apply to this organism.
Only part of this genome's gene assignments is listed here.
Class: Metabolism > Lipid metabolism

## beta-Oxidation (module M00087, complete in this genome)
(1) Palmitoyl-CoA => trans-Hexadec-2-enoyl-CoA. Palmitoyl-CoA + FAD <=> trans-Hexadec-2-enoyl-CoA + FADH2 (R01279, EC 1.3.3.6, 1.3.8.7). Catalysed by acyl-CoA oxidase: 127803395, 127811546; acyl-CoA dehydrogenase: 127811425.
(2) trans-Hexadec-2-enoyl-CoA <=> (S)-3-Hydroxyhexadecanoyl-CoA. (S)-3-Hydroxyhexadecanoyl-CoA <=> trans-Hexadec-2-enoyl-CoA + H2O (R04738, EC 4.2.1.17). Catalysed by enoyl-CoA hydratase: 127812309.
(3) (S)-3-Hydroxyhexadecanoyl-CoA <=> 3-Oxopalmitoyl-CoA. Reaction R04737.
(4) 3-Oxopalmitoyl-CoA <=> Tetradecanoyl-CoA + Acetyl-CoA. Tetradecanoyl-CoA + Acetyl-CoA <=> CoA + 3-Oxopalmitoyl-CoA (R03991, EC 2.3.1.16). Catalysed by acetyl-CoA acyltransferase 1: 127800106.
(5) Tetradecanoyl-CoA => trans-Tetradec-2-enoyl-CoA. Tetradecanoyl-CoA + FAD <=> trans-Tetradec-2-enoyl-CoA + FADH2 (R03990, EC 1.3.3.6, 1.3.8.7). Catalysed by acyl-CoA oxidase: 127803395, 127811546; acyl-CoA dehydrogenase: 127811425.
(6) trans-Tetradec-2-enoyl-CoA <=> (S)-3-Hydroxytetradecanoyl-CoA. (S)-3-Hydroxytetradecanoyl-CoA <=> trans-Tetradec-2-enoyl-CoA + H2O (R04740, EC 4.2.1.17). Catalysed by enoyl-CoA hydratase: 127812309.
(7) (S)-3-Hydroxytetradecanoyl-CoA <=> 3-Oxotetradecanoyl-CoA. Reaction R04739.
(8) 3-Oxotetradecanoyl-CoA <=> Lauroyl-CoA + Acetyl-CoA. Lauroyl-CoA + Acetyl-CoA <=> CoA + 3-Oxotetradecanoyl-CoA (R03858, EC 2.3.1.16). Catalysed by acetyl-CoA acyltransferase 1: 127800106.
(9) Lauroyl-CoA => 2-trans-Dodecenoyl-CoA. Lauroyl-CoA + FAD <=> 2-trans-Dodecenoyl-CoA + FADH2 (R03857, EC 1.3.3.6, 1.3.8.7). Catalysed by acyl-CoA oxidase: 127803395, 127811546; acyl-CoA dehydrogenase: 127811425.
(10) 2-trans-Dodecenoyl-CoA <=> (S)-3-Hydroxydodecanoyl-CoA. (S)-3-Hydroxydodecanoyl-CoA <=> 2-trans-Dodecenoyl-CoA + H2O (R04170, EC 4.2.1.17). Catalysed by enoyl-CoA hydratase: 127812309.
(11) (S)-3-Hydroxydodecanoyl-CoA <=> 3-Oxododecanoyl-CoA. Reaction R04741.
(12) 3-Oxododecanoyl-CoA <=> Decanoyl-CoA + Acetyl-CoA. Decanoyl-CoA + Acetyl-CoA <=> CoA + 3-Oxododecanoyl-CoA (R04742, EC 2.3.1.16). Catalysed by acetyl-CoA acyltransferase 1: 127800106.
(13) Decanoyl-CoA => trans-Dec-2-enoyl-CoA. Decanoyl-CoA + FAD <=> trans-Dec-2-enoyl-CoA + FADH2 (R04754, EC 1.3.3.6, 1.3.8.7). Catalysed by acyl-CoA oxidase: 127803395, 127811546; acyl-CoA dehydrogenase: 127811425.
(14) trans-Dec-2-enoyl-CoA <=> (S)-Hydroxydecanoyl-CoA. (S)-Hydroxydecanoyl-CoA <=> trans-Dec-2-enoyl-CoA + H2O (R04744, EC 4.2.1.17). Catalysed by enoyl-CoA hydratase: 127812309.
(15) (S)-Hydroxydecanoyl-CoA <=> 3-Oxodecanoyl-CoA. Reaction R04743.
(16) 3-Oxodecanoyl-CoA <=> Octanoyl-CoA + Acetyl-CoA. Octanoyl-CoA + Acetyl-CoA <=> CoA + 3-Oxodecanoyl-CoA (R03778, EC 2.3.1.16). Catalysed by acetyl-CoA acyltransferase 1: 127800106.
(17) Octanoyl-CoA => trans-Oct-2-enoyl-CoA. Octanoyl-CoA + FAD <=> trans-Oct-2-enoyl-CoA + FADH2 (R03777, EC 1.3.3.6, 1.3.8.7). Catalysed by acyl-CoA oxidase: 127803395, 127811546; acyl-CoA dehydrogenase: 127811425.
(18) trans-Oct-2-enoyl-CoA <=> (S)-3-Hydroxyoctanoyl-CoA. (S)-3-Hydroxyoctanoyl-CoA <=> trans-Oct-2-enoyl-CoA + H2O (R04746, EC 4.2.1.17). Catalysed by enoyl-CoA hydratase: 127812309.
(19) (S)-3-Hydroxyoctanoyl-CoA <=> 3-Oxooctanoyl-CoA. Reaction R04745.
(20) 3-Oxooctanoyl-CoA <=> Hexanoyl-CoA + Acetyl-CoA. Hexanoyl-CoA + Acetyl-CoA <=> CoA + 3-Oxooctanoyl-CoA (R04747, EC 2.3.1.16). Catalysed by acetyl-CoA acyltransferase 1: 127800106.
(21) Hexanoyl-CoA => trans-Hex-2-enoyl-CoA. Hexanoyl-CoA + FAD <=> trans-Hex-2-enoyl-CoA + FADH2 (R04751, EC 1.3.3.6, 1.3.8.7). Catalysed by acyl-CoA oxidase: 127803395, 127811546; acyl-CoA dehydrogenase: 127811425.
(22) trans-Hex-2-enoyl-CoA <=> (S)-Hydroxyhexanoyl-CoA. (S)-Hydroxyhexanoyl-CoA <=> trans-Hex-2-enoyl-CoA + H2O (R04749, EC 4.2.1.17). Catalysed by enoyl-CoA hydratase: 127812309.
(23) (S)-Hydroxyhexanoyl-CoA <=> 3-Oxohexanoyl-CoA. Reaction R04748.
(24) 3-Oxohexanoyl-CoA <=> Butanoyl-CoA + Acetyl-CoA. Acetyl-CoA + Butanoyl-CoA <=> CoA + 3-Oxohexanoyl-CoA (R01177, EC 2.3.1.16). Catalysed by acetyl-CoA acyltransferase 1: 127800106.
(25) Butanoyl-CoA => Crotonoyl-CoA. Butanoyl-CoA + FAD <=> FADH2 + Crotonoyl-CoA (R01175, EC 1.3.3.6, 1.3.8.7). Catalysed by acyl-CoA oxidase: 127803395, 127811546; acyl-CoA dehydrogenase: 127811425.
(26) Crotonoyl-CoA <=> (S)-3-Hydroxybutanoyl-CoA. (S)-3-Hydroxybutanoyl-CoA <=> Crotonoyl-CoA + H2O (R03026, EC 4.2.1.17). Catalysed by enoyl-CoA hydratase: 127812309.
(27) (S)-3-Hydroxybutanoyl-CoA <=> Acetoacetyl-CoA. Reaction R01975.
(28) Acetoacetyl-CoA <=> Acetyl-CoA. 2 Acetyl-CoA <=> CoA + Acetoacetyl-CoA (R00238, EC 2.3.1.16). Catalysed by acetyl-CoA acyltransferase 1: 127800106.

## Further reactions
* Hexadecanoic acid <=> Palmitoyl-CoA. ATP + Hexadecanoic acid + CoA <=> AMP + Palmitoyl-CoA + Diphosphate (R01280, EC 6.2.1.3). Catalysed by long-chain-fatty-acid---CoA ligase: 127813062.
* Primary alcohol <=> Aldehyde. Primary alcohol + NAD+ <=> Aldehyde + NADH + H+ (R00623, EC 1.1.1.1). Catalysed by alcohol dehydrogenase: 127795138; alcohol dehydrogenase class-P: 127787090, 127799583.
* Aldehyde <=> Fatty acid. Aldehyde + NAD+ + H2O <=> Fatty acid + NADH + H+ (R00631, EC 1.2.1.3). Catalysed by aldehyde dehydrogenase family 7 member A1: 127795508.
* Fatty acid => omega-Hydroxy fatty acid. Fatty acid + Oxygen + [Reduced NADPH---hemoprotein reductase] <=> omega-Hydroxy fatty acid + [Oxidized NADPH---hemoprotein reductase] + H2O (R01348, EC 1.14.14.80). Catalysed by long-chain fatty acid omega-monooxygenase: 127797655.

## Modules complete in this genome
* beta-Oxidation, acyl-CoA synthesis (M00086)
* beta-Oxidation (M00087)
